Protein modification > phosphorylation > TKL protein kinase superfamily > LRR-XIII protein kinase families
Oryza sativa Kitaake, MapMan bin assignment (PLAZA 5.0)

Identifier: 18.4.1.13
Parent bin: Protein modification > phosphorylation > TKL protein kinase superfamily
Child terms with annotated genes: Protein modification > phosphorylation > TKL protein kinase superfamily > LRR-XIII protein kinase families > protein kinase (LRR-XIIIa) (3); Protein modification > phosphorylation > TKL protein kinase superfamily > LRR-XIII protein kinase families > protein kinase (LRR-XIIIb) (3)

Protein modification > phosphorylation > TKL protein kinase superfamily > LRR-XIII protein kinase families > protein kinase (LRR-XIIIa) (3):
- OsKitaake01g102500
- OsKitaake12g225900
- OsKitaake03g122800

Protein modification > phosphorylation > TKL protein kinase superfamily > LRR-XIII protein kinase families > protein kinase (LRR-XIIIb) (3):
OsKitaake06g019700 OsKitaake06g072500 OsKitaake02g354300
